A KEGG organism pathway
Organism: Solanum verrucosum (Eukaryotes > Plants > Eudicots > Nightshade family)
The steps and any description are KEGG's general ones. This genome's genes are matched to them by orthology.
Only part of this genome's gene assignments is listed here.

Reactions
  Dihydroceramide => N-Acylsphingosine. Dihydroceramide + 2 Ferrocytochrome b5 + Oxygen + 2 H+ <=> N-Acylsphingosine + 2 Ferricytochrome b5 + 2 H2O (R06519, EC 1.14.19.17). Catalysed by sphingolipid 4-desaturase/C4-monooxygenase: 125810059.
  Sphingosine 1-phosphate => Ethanolamine phosphate. Sphingosine 1-phosphate <=> Ethanolamine phosphate + Hexadecenal (R06516, EC 4.1.2.27). Catalysed by sphinganine-1-phosphate aldolase: 125829235.
  Sphinganine 1-phosphate => Ethanolamine phosphate. Sphinganine 1-phosphate <=> Ethanolamine phosphate + Hexadecanal (R02464, EC 4.1.2.27). Catalysed by sphinganine-1-phosphate aldolase: 125829235.
  N-Acylsphingosine => Ceramide 1-phosphate. ATP + N-Acylsphingosine <=> ADP + Ceramide 1-phosphate (R01495, EC 2.7.1.138). Catalysed by ceramide kinase: 125821557.
  Glucosylceramide => N-Acylsphingosine. Glucosylceramide + H2O <=> D-Glucose + N-Acylsphingosine (R01498, EC 3.2.1.45). Catalysed by non-lysosomal glucosylceramidase: 125808730.
  Lactosylceramide => Glucosylceramide. Lactosylceramide + H2O <=> Glucosylceramide + D-Galactose (R03355, EC 3.2.1.23). Catalysed by beta-galactosidase: 125835980; beta-galactosidase: 125832759.
  D-Galactosyl-N-acetyl-D-galactosaminyl-(N-acetylneuraminyl)-D-galactosyl-D-glucosylceramide => N-Acetyl-D-galactosaminyl-(N-acetylneuraminyl)-D-galactosyl-D-glucosylceramide. D-Galactosyl-N-acetyl-D-galactosaminyl-(N-acetylneuraminyl)-D-galactosyl-D-glucosylceramide + H2O <=> N-Acetyl-D-galactosaminyl-(N-acetylneuraminyl)-D-galactosyl-D-glucosylceramide + D-Galactose (R04633, EC 3.2.1.23). Catalysed by beta-galactosidase: 125832759.
  GA1 => GA2. GA1 + H2O <=> GA2 + D-Galactose (R05112, EC 3.2.1.23). Catalysed by beta-galactosidase: 125832759.
  D-Glucosylsphingosine => Sphingosine. D-Glucosylsphingosine + H2O <=> D-Glucose + Sphingosine (R13178, EC 3.2.1.45). Catalysed by non-lysosomal glucosylceramidase: 125808730.

Name of this pathway: Sphingolipid metabolism - Solanum verrucosum
KEGG pathway sver00600
Class: Metabolism > Lipid metabolism

Modules complete in this genome
  Sphingosine biosynthesis (M00099)
  Ceramide biosynthesis (M00094)
